Gluconeogenesis in Ruminiclostridium cellobioparum subsp. termitidis CT1112

Class: Carbohydrate biosynthesis. Proteins placed by automatic annotation (unreviewed entries).

Member: phosphoenolpyruvate carboxykinase (GTP) (EC 4.1.1.32). Genes: pckG (CTER_1146, S0FLX1)
  oxaloacetate + GTP = phosphoenolpyruvate + GDP + CO2 [RHEA:10388]
Member: glucose-6-phosphate isomerase (EC 5.3.1.9). Genes: pgi (CTER_3865, S0FGW2)
  alpha-D-glucose 6-phosphate = beta-D-fructose 6-phosphate [RHEA:11816]
Member: triose-phosphate isomerase (EC 5.3.1.1). Genes: CTER_5375 (S0FGT6), pgk (CTER_4786, S0FHS1), CTER_1845 (S0FJC5)
  D-glyceraldehyde 3-phosphate = dihydroxyacetone phosphate [RHEA:18585]
Member: L-serine ammonia-lyase (EC 4.3.1.17). Genes: CTER_2475 (S0FMW5)
  L-serine = pyruvate + NH4(+) [RHEA:19169]
